Organism: Azospirillum thermophilum. Proteins placed by automatic annotation (unreviewed entries).

Other members. Genes: DEW08_00710 (A0A2S2CK65)

Pathway: nitrate reduction (assimilation) (nitrogen metabolism) in Azospirillum thermophilum.
